Pathway: Autophagy - other - Gracilinanus agilis (agile gracile opossum)
KEGG pathway gas04136
Organism: Gracilinanus agilis (agile gracile opossum) (Eukaryotes > Animals > Mammals > Didelphimorphia)
Projected from a reference pathway through KEGG orthologs, so not all of it need apply to this organism.
Class: Cellular Processes > Transport and catabolism

Autophagy is a degradative pathway for the removal of cytoplasmic materials in eukaryotic cells, and is characterized by the formation of a double-membrane structure called the autophagosome, either in a housekeeping capacity or during stress and senescence. The process of autophagy could be divided into several stages: induction, vesicle nucleation, elongation and closure, and fusion and digestion. Most essential autophagic machineries are conserved throughout eukaryotes (see map04140 for animals and map04138 for fungi). This map is for other eukaryotes including plants and protists, where autophagy related genes (ATGs) play similar roles in the life cycle. However, autophagy has been relatively less studied in lower eukaryotes.

## Interactions and regulation (reference wiring, genes placed by orthology)
* Key: -> activation, -| inhibition, => induced expression, =| repressed expression, --- binding, -+- dissociation, ..> indirect effect, -/- lost interaction, ... state change.
* RPTOR --- MTOR
* MTOR --- MLST8
* the complex of RPTOR + MTOR + MLST8 -| the complex of ULK2 + ATG13 + ATG101 (phosphorylation)
* the complex of RPTOR + MTOR + MLST8 -> IGBP1
* IGBP1 -> PPP2CA/PPP2CB/123252361 [PPP2C]
* PPP2CA/PPP2CB/123252361 [PPP2C] -| the complex of ULK2 + ATG13 + ATG101 (dephosphorylation)
* ULK2 -> ATG13
* ATG13 --- ATG101
* PIK3C3 -> 1-Phosphatidyl-D-myo-inositol (phosphorylation)
* ATG10 -> ATG12
* ATG5 --- ATG12
* ATG16L1 --- the complex of ATG12 + ATG5
* the complex of ATG16L1 + ATG12 + ATG5 -> GABARAPL2 group (GABARAPL2, GABARAPL1, GABARAP, 123237778 [GABARAP]) (indirect effect)
* the complex of ATG16L1 + ATG12 + ATG5 -> ATG3
* ATG3 -> GABARAPL2 group
* ATG4D group (ATG4D, ATG4B, ATG4C, ATG4A, 123232466 [ATG4]) -> GABARAPL2 group
* ATG4D group -| the complex of GABARAPL2 group + Phosphatidylethanolamine
* ATG7 -> ATG12; GABARAPL2 group

## Genes
* PIK3C3 (123252319): phosphatidylinositol 3-kinase catalytic subunit type 3 [K00914; EC 2.7.1.137]
* PPP2CA (123237637): serine/threonine-protein phosphatase 2A catalytic subunit alpha isoform [K04382; EC 3.1.3.16]
* PPP2CB (123251011): serine/threonine-protein phosphatase 2A catalytic subunit beta isoform [K04382; EC 3.1.3.16]
* 123252361: serine/threonine-protein phosphatase 2A catalytic subunit alpha isoform-like [K04382; EC 3.1.3.16]
* MTOR (123240305): serine/threonine-protein kinase mTOR [K07203; EC 2.7.11.1]
* RPTOR (123247337): regulatory-associated protein of mTOR isoform X1 [K07204]
* MLST8 (123230988): target of rapamycin complex subunit LST8 isoform X1 [K08266]
* ULK2 (123244486): serine/threonine-protein kinase ULK2 [K08269; EC 2.7.11.1]
* ATG13 (123252905): autophagy-related protein 13 isoform X1 [K08331]
* PIK3R4 (123250684): phosphoinositide 3-kinase regulatory subunit 4 [K08333; EC 2.7.11.1]
* BECN1 (123247908): beclin-1 [K08334]
* ATG12 (123235671): ubiquitin-like protein ATG12 isoform X1 [K08336]
* ATG7 (123238703): ubiquitin-like modifier-activating enzyme ATG7 [K08337]
* ATG5 (123247673): autophagy protein 5 [K08339]
* GABARAPL2 (123234573): gamma-aminobutyric acid receptor-associated protein-like 2 [K08341]
* 123237778: GABA(A) receptor-associated protein [K08341]
* GABARAPL1 (123248924): gamma-aminobutyric acid receptor-associated protein-like 1 [K08341]
* GABARAP (123255324): GABA(A) receptor-associated protein [K08341]
* ATG4D (123232054): cysteine protease ATG4D [K08342; EC 3.4.22.-]
* 123232466: cysteine protease ATG4 [K08342; EC 3.4.22.-]
* ATG4B (123242801): cysteine protease ATG4B isoform X1 [K08342; EC 3.4.22.-]
* ATG4C (123247734): cysteine protease ATG4C [K08342; EC 3.4.22.-]
* ATG4A (123253852): cysteine protease ATG4A [K08342; EC 3.4.22.-]
* ATG3 (123239501): ubiquitin-like-conjugating enzyme ATG3 [K08343]
* IGBP1 (123253373): immunoglobulin-binding protein 1 [K17606]
* ATG10 (123236505): ubiquitin-like-conjugating enzyme ATG10 [K17888]
* ATG16L1 (123244739): autophagy-related protein 16-1 isoform X1 [K17890]
* ATG2B (123233867): autophagy-related protein 2 homolog B [K17906]
* ATG2A (123252780): autophagy-related protein 2 homolog A [K17906]
* ATG9A (123242742): autophagy-related protein 9A isoform X1 [K17907]
* ATG9B (123248772): autophagy-related protein 9B [K17907]
* WIPI2 (123233926): WD repeat domain phosphoinositide-interacting protein 2 isoform X1 [K17908]
* 123241118: autophagy-related protein 18 [K17908]
* 123241301: autophagy-related protein 18 [K17908]
* WIPI1 (123247359): WD repeat domain phosphoinositide-interacting protein 1 [K17908]
* ATG101 (123249274): autophagy-related protein 101 isoform X1 [K19730]
